One subsystem of AGORA2 Leptotrichia goodfellowii F0264, a genome-scale metabolic model of Leptotrichia goodfellowii F0264, version 2.01: 159 reactions and 15 genes (part 1 of 2).
Reactions are grouped by the subsystem they have in other AGORA2 strains.

1. 14-methyl-hexa-decanoyl-ACP[acyl-carrier-protein] transferase, EC 2.3.1.180
   14-methyl-hexa-decanoyl-ACP + CoA ⇌ acyl carrier protein + fa12coa,Anteiso-C17:0 CoA Anteisoheptadecanoyl-CoA  (cytoplasm)
   Genes: HMPREF0554_RS01650
   MetaNetX MNXR53361

2. 2-methylbutanoyl-CoA[acyl-carrier-protein] transferase, EC 2.3.1.180
   2-methylbutanoyl-CoA(4-) + acyl carrier protein ⇌ 2-methylbutanoyl-ACP,2-methylbutyryl-ACP + CoA  (cytoplasm)
   Genes: HMPREF0554_RS01650
   MetaNetX MNXR53357

3. 12-methyl-tetra-decanoyl-ACP[acyl-carrier-protein] transferase, EC 2.3.1.180
   12-methyl-tetra-decanoyl-ACP + CoA ⇌ acyl carrier protein + fa4coa,Anteiso-C15:0 CoA Anteisopentadecanoyl-CoA  (cytoplasm)
   Genes: HMPREF0554_RS01650
   MetaNetX MNXR53360

4. 2-methylpropionyl-CoA[acyl-carrier-protein] transferase, EC 2.3.1.180
   acyl carrier protein + isobutyryl-CoA(4-) ⇌ 2-methylpropionyl-ACP,isobutyryl-ACP + CoA  (cytoplasm)
   Genes: HMPREF0554_RS01650
   MetaNetX MNXR53359

5. 14-methyl-pentadecanoyl-ACP[acyl-carrier-protein] transferase, EC 2.3.1.180
   14-methyl-pentadecanoyl-ACP + CoA ⇌ acyl carrier protein + fa6coa,Iso-C16:0 CoA Isohexadecanoyl-CoA  (cytoplasm)
   Genes: HMPREF0554_RS01650
   MetaNetX MNXR53365

6. 15-methyl-hexa-decanoyl-ACP[acyl-carrier-protein] transferase, EC 2.3.1.180
   15-methyl-hexa-decanoyl-ACP + CoA ⇌ acyl carrier protein + fa11coa, Iso-C17:0 CoA Isoheptadecanoyl-CoA  (cytoplasm)
   Genes: HMPREF0554_RS01650
   MetaNetX MNXR53363

7. 13-methyl-tetra-decanoyl-ACP[acyl-carrier-protein] transferase, EC 2.3.1.180
   13-methyl-tetra-decanoyl-ACP + CoA ⇌ acyl carrier protein + fa3coa,Iso-C15:0 CoA Isopentadecanoyl-CoA  (cytoplasm)
   Genes: HMPREF0554_RS01650
   MetaNetX MNXR53362

8. 12-methyl-tridecanoyl-ACP[acyl-carrier-protein] transferase, EC 2.3.1.180
   12-methyl-tridecanoyl-ACP + CoA ⇌ acyl carrier protein + fa1coa,Iso-C14:0 CoA Isotetradecanoyl-CoA  (cytoplasm)
   Genes: HMPREF0554_RS01650
   MetaNetX MNXR53364

9. 3-methylbutanoyl-CoA[acyl-carrier-protein] transferase, EC 2.3.1.180
   acyl carrier protein + Isovaleryl-CoA ⇌ 3-methylbutanoyl-ACP,isovaleryl-ACP + CoA  (cytoplasm)
   Genes: HMPREF0554_RS01650
   MetaNetX MNXR53358

10. hexadecanoyl-ACP[acyl-carrier-protein] transferase, EC 2.3.1.180
   CoA + Palmitoyl-ACP (n-C16:0ACP) ⇌ acyl carrier protein + Palmitoyl-CoA (n-C16:0CoA)  (cytoplasm)
   Genes: HMPREF0554_RS01650
   MetaNetX MNXR78083

11. stearyl-ACP[acyl-carrier-protein] transferase, EC 2.3.1.180
   CoA + Octadecanoyl-ACP (n-C18:0ACP) ⇌ acyl carrier protein + Stearoyl-CoA (n-C18:0CoA)  (cytoplasm)
   Genes: HMPREF0554_RS01650
   MetaNetX MNXR53368

12. tetradecanoyl-ACP[acyl-carrier-protein] transferase, EC 2.3.1.180
   CoA + Myristoyl-ACP (n-C14:0ACP) ⇌ acyl carrier protein + Tetradecanoyl-CoA (n-C14:0CoA)  (cytoplasm)
   Genes: HMPREF0554_RS01650
   MetaNetX MNXR53366

13. myristoyl-1-acylglycerol-3-phosphate O-acyltransferase, EC 2.3.1.51
   1-tetradecanoyl-sn-glycerol 3-phosphate + Tetradecanoyl-CoA (n-C14:0CoA) → CoA + 1,2-ditetradecanoyl-sn-glycerol 3-phosphate  (cytoplasm)
   Genes: HMPREF0554_RS06225
   MetaNetX MNXR94333

14. CDP-diacylglycerol synthetase (n-C14:0), EC 2.7.7.41
   CTP + H+ + 1,2-ditetradecanoyl-sn-glycerol 3-phosphate → CDP-1,2-ditetradecanoylglycerol + Diphosphate  (cytoplasm)
   Genes: HMPREF0554_RS09090
   MetaNetX MNXR82152

15. Phosphatidylglycerol synthase (n-C14:0), EC 2.7.8.5
   CDP-1,2-ditetradecanoylglycerol + Glycerol 3-phosphate → CMP + H+ + Phosphatidylglycerophosphate (ditetradecanoyl, n-C14:0)  (cytoplasm)
   Genes: HMPREF0554_RS09630
   MetaNetX MNXR69693

16. phosphatidylglycerol phosphate phosphatase (n-C14:0), EC 3.1.3.27
   H2O + Phosphatidylglycerophosphate (ditetradecanoyl, n-C14:0) → Phosphatidylglycerol (ditetradecanoyl, n-C14:0) + phosphate  (cytoplasm)
   Genes: HMPREF0554_RS08210
   MetaNetX MNXR94243

17. myristoyl-cardiolipin synthase, EC 2.7.8.-
   2 Phosphatidylglycerol (ditetradecanoyl, n-C14:0) ⇌ cardiolipin (tetratetradecanoyl, n-C14:0) + Glycerol  (cytoplasm)
   Genes: HMPREF0554_RS00720
   MetaNetX MNXR94338

18. palmitoyl-cardiolipin synthase, EC 2.7.8.-
   2 Phosphatidylglycerol (dihexadecanoyl, n-C16:0) ⇌ cardiolipin (tetrahexadecanoyl, n-C16:0) + Glycerol  (cytoplasm)
   Genes: HMPREF0554_RS00720
   MetaNetX MNXR80553

19. stearoyl-cardiolipin synthase, EC 2.7.8.-
   2 Phosphatidylglycerol (dioctadecanoyl, n-C18:0) ⇌ cardiolipin (tetraoctadecanoyl, n-C18:0) + Glycerol  (cytoplasm)
   Genes: HMPREF0554_RS00720
   MetaNetX MNXR80555

20. anteisopentadecanoyl-cardiolipin synthase, EC 2.7.8.-
   2 Phosphatidylglycerol (12-methyl-tetradecanoyl, anteiso-C15) ⇌ cardiolipin (12-methyl-tetradecanoyl, anteiso-C15) + Glycerol  (cytoplasm)
   Genes: HMPREF0554_RS00720
   MetaNetX MNXR80560

21. anteisoheptadecanoyl-cardiolipin synthase, EC 2.7.8.-
   2 Phosphatidylglycerol (14-methyl-hexadecanoyl, anteiso-C17) ⇌ cardiolipin (14-methyl-hexadecanoyl, anteiso-C17) + Glycerol  (cytoplasm)
   Genes: HMPREF0554_RS00720
   MetaNetX MNXR80557

22. isotetradecanoyl-cardiolipin synthase, EC 2.7.8.-
   2 Phosphatidylglycerol (12-methyltridecanoyl, iso-C14) ⇌ cardiolipin (12-methyl-tridecanoyl, iso-C14) + Glycerol  (cytoplasm)
   Genes: HMPREF0554_RS00720
   MetaNetX MNXR80558

23. isopentadecanoyl-cardiolipin synthase, EC 2.7.8.-
   2 Phosphatidylglycerol (13-methyltetradecanoyl, iso-C15) ⇌ cardiolipin (13-methyl-tetradecanoyl, iso-C15) + Glycerol  (cytoplasm)
   Genes: HMPREF0554_RS00720
   MetaNetX MNXR80559

24. isohexadecanoyl-cardiolipin synthase, EC 2.7.8.-
   2 Phosphatidylglycerol (14-methylpentadecanoyl, iso-C16) ⇌ cardiolipin (14-methyl-pentadecanoyl, iso-C16) + Glycerol  (cytoplasm)
   Genes: HMPREF0554_RS00720
   MetaNetX MNXR80561

25. isoheptadecanoyl-cardiolipin synthase, EC 2.7.8.-
   2 Phosphatidylglycerol (15-methyl-hexadecanoyl, iso-C17) ⇌ cardiolipin (15-methyl-hexadecanoyl, iso-C17) + Glycerol  (cytoplasm)
   Genes: HMPREF0554_RS00720
   MetaNetX MNXR80556

26. Glycerol dehydrogenase, EC 1.1.1.6
   Glycerol + NAD+ → glycerone + H+ + NADH  (cytoplasm)
   Genes: HMPREF0554_RS08480
   MetaNetX MNXR69172

27. dihydroxyacetone kinase, EC 2.7.1.29
   ATP + glycerone → ADP + Dihydroxyacetone phosphate + H+  (cytoplasm)
   Genes: HMPREF0554_RS09430
   MetaNetX MNXR1537

28. Glycerol-3-Phosphate Dehydrogenase (NAD), EC 1.1.1.94
   Glycerol 3-phosphate + NAD+ ⇌ Dihydroxyacetone phosphate + H+ + NADH  (cytoplasm)
   Genes: HMPREF0554_RS03925
   MetaNetX MNXR2438

29. Glycerol Kinase, EC 2.7.1.30
   ATP + Glycerol → ADP + Glycerol 3-phosphate + H+  (cytoplasm)
   Genes: HMPREF0554_RS05200
   Rhea 21647; KEGG R00847; MetaNetX MNXR100348

30. glycerol-3-phosphate acyltransferase (C12:0), EC 2.3.1.15
   Dodecanoyl-ACP (n-C12:0ACP) + Glycerol 3-phosphate → 1-acyl-sn-glycerol 3-phosphate(2-) + acyl carrier protein  (cytoplasm)
   Genes: HMPREF0554_RS03930 and unknown gene
   MetaNetX MNXR55513

31. 1-tetradecanoyl-sn-glycerol 3-phosphate O-acyltransferase (n-C12:0), EC 2.3.1.51
   1-acyl-sn-glycerol 3-phosphate(2-) + Dodecanoyl-ACP (n-C12:0ACP) → acyl carrier protein + 1,2-didodecanoyl-sn-glycerol 3-phosphate  (cytoplasm)
   Genes: HMPREF0554_RS06225
   MetaNetX MNXR68311

32. CDP-diacylglycerol synthetase (n-C12:0), EC 2.7.7.41
   CTP + H+ + 1,2-didodecanoyl-sn-glycerol 3-phosphate → CDP-1,2-didodecanoylglycerol + Diphosphate  (cytoplasm)
   Genes: HMPREF0554_RS09090
   MetaNetX MNXR68647

33. Phosphatidylglycerol synthase (n-C12:0), EC 2.7.8.5
   CDP-1,2-didodecanoylglycerol + Glycerol 3-phosphate → CMP + H+ + Phosphatidylglycerophosphate (didodecanoyl, n-C12:0)  (cytoplasm)
   Genes: HMPREF0554_RS09630
   MetaNetX MNXR69692

34. phosphatidylglycerol phosphate phosphatase (n-C14:0), EC 3.1.3.27
   H2O + Phosphatidylglycerophosphate (didodecanoyl, n-C12:0) → Phosphatidylglycerol (didodecanoyl, n-C12:0) + phosphate  (cytoplasm)
   Genes: HMPREF0554_RS08210
   MetaNetX MNXR69680

35. Lysophospholipase L1 (2-acylglycerophosphotidate, n-C12:0), EC 3.1.1.5
   1-acyl-sn-glycerol 3-phosphate(2-) + H2O → laurate + Glycerol 3-phosphate + H+  (cytoplasm)
   Genes: HMPREF0554_RS03660
   MetaNetX MNXR3269

36. glycerol-3-phosphate acyltransferase (C14:0), EC 2.3.1.15
   Glycerol 3-phosphate + Myristoyl-ACP (n-C14:0ACP) → 1-tetradecanoyl-sn-glycerol 3-phosphate + acyl carrier protein  (cytoplasm)
   Genes: HMPREF0554_RS03930 and unknown gene
   MetaNetX MNXR69065

37. 1-tetradecanoyl-sn-glycerol 3-phosphate O-acyltransferase (n-C14:0), EC 2.3.1.51
   1-tetradecanoyl-sn-glycerol 3-phosphate + Myristoyl-ACP (n-C14:0ACP) → acyl carrier protein + 1,2-ditetradecanoyl-sn-glycerol 3-phosphate  (cytoplasm)
   Genes: HMPREF0554_RS06225
   MetaNetX MNXR81582

38. Lysophospholipase L1 (2-acylglycerophosphotidate, n-C14:0), EC 3.1.1.5
   1-tetradecanoyl-sn-glycerol 3-phosphate + H2O → Glycerol 3-phosphate + H+ + tetradecanoate (n-C14:0)  (cytoplasm)
   Genes: HMPREF0554_RS03660
   MetaNetX MNXR3270

39. glycerol-3-phosphate acyltransferase (C14:1), EC 2.3.1.15
   Glycerol 3-phosphate + cis-tetradec-7-enoyl-[acyl-carrier protein] (n-C14:1) → 1-tetradec-7-enoyl-sn-glycerol 3-phosphate + acyl carrier protein  (cytoplasm)
   Genes: HMPREF0554_RS03930 and unknown gene
   MetaNetX MNXR69066

40. 1-tetradec-7-enoyl-sn-glycerol 3-phosphate O-acyltransferase (n-C14:1), EC 2.3.1.51
   1-tetradec-7-enoyl-sn-glycerol 3-phosphate + cis-tetradec-7-enoyl-[acyl-carrier protein] (n-C14:1) → acyl carrier protein + 1,2-ditetradec-7-enoyl-sn-glycerol 3-phosphate  (cytoplasm)
   Genes: HMPREF0554_RS06225
   MetaNetX MNXR68313

41. CDP-diacylglycerol synthetase (n-C14:1), EC 2.7.7.41
   CTP + H+ + 1,2-ditetradec-7-enoyl-sn-glycerol 3-phosphate → CDP-1,2-ditetradec-7-enoylglycerol + Diphosphate  (cytoplasm)
   Genes: HMPREF0554_RS09090
   MetaNetX MNXR68649

42. Phosphatidylglycerol synthase (n-C14:1), EC 2.7.8.5
   CDP-1,2-ditetradec-7-enoylglycerol + Glycerol 3-phosphate → CMP + H+ + Phosphatidylglycerophosphate (ditetradec-7-enoyl, n-C14:1)  (cytoplasm)
   Genes: HMPREF0554_RS09630
   MetaNetX MNXR69694

43. phosphatidylglycerol phosphate phosphatase (n-C14:1), EC 3.1.3.27
   H2O + Phosphatidylglycerophosphate (ditetradec-7-enoyl, n-C14:1) → Phosphatidylglycerol (ditetradec-7-enoyl, n-C14:1) + phosphate  (cytoplasm)
   Genes: HMPREF0554_RS08210
   MetaNetX MNXR94244

44. Lysophospholipase L1 (2-acylglycerophosphotidate, n-C14:1), EC 3.1.1.5
   1-tetradec-7-enoyl-sn-glycerol 3-phosphate + H2O → Glycerol 3-phosphate + H+ + tetradecenoate (n-C14:1)  (cytoplasm)
   Genes: HMPREF0554_RS03660
   MetaNetX MNXR69333

45. glycerol-3-phosphate acyltransferase (C16:0), EC 2.3.1.15
   Glycerol 3-phosphate + Palmitoyl-ACP (n-C16:0ACP) → 1-hexadecanoyl-sn-glycerol 3-phosphate + acyl carrier protein  (cytoplasm)
   Genes: HMPREF0554_RS03930 and unknown gene
   MetaNetX MNXR69067

46. palmitoyl-1-acylglycerol-3-phosphate O-acyltransferase, EC 2.3.1.51
   1-hexadecanoyl-sn-glycerol 3-phosphate + Palmitoyl-CoA (n-C16:0CoA) → CoA + 1,2-dihexadecanoyl-sn-glycerol 3-phosphate  (cytoplasm)
   Genes: HMPREF0554_RS06225
   MetaNetX MNXR94332

47. CDP-diacylglycerol synthetase (n-C16:0), EC 2.7.7.41
   CTP + H+ + 1,2-dihexadecanoyl-sn-glycerol 3-phosphate → CDP-1,2-dihexadecanoylglycerol + Diphosphate  (cytoplasm)
   Genes: HMPREF0554_RS09090
   MetaNetX MNXR82153

48. Phosphatidylglycerol synthase (n-C16:0), EC 2.7.8.5
   CDP-1,2-dihexadecanoylglycerol + Glycerol 3-phosphate → CMP + H+ + Phosphatidylglycerophosphate (dihexadecanoyl, n-C16:0)  (cytoplasm)
   Genes: HMPREF0554_RS09630
   MetaNetX MNXR69695

49. phosphatidylglycerol phosphate phosphatase (n-C16:0), EC 3.1.3.27
   H2O + Phosphatidylglycerophosphate (dihexadecanoyl, n-C16:0) → Phosphatidylglycerol (dihexadecanoyl, n-C16:0) + phosphate  (cytoplasm)
   Genes: HMPREF0554_RS08210
   MetaNetX MNXR69683

50. 1-hexadecanoyl-sn-glycerol 3-phosphate O-acyltransferase (n-C16:0), EC 2.3.1.51
   1-hexadecanoyl-sn-glycerol 3-phosphate + Palmitoyl-ACP (n-C16:0ACP) → acyl carrier protein + 1,2-dihexadecanoyl-sn-glycerol 3-phosphate  (cytoplasm)
   Genes: HMPREF0554_RS06225
   MetaNetX MNXR81583

51. Lysophospholipase L1 (2-acylglycerophosphotidate, n-C16:0), EC 3.1.1.5
   1-hexadecanoyl-sn-glycerol 3-phosphate + H2O → Glycerol 3-phosphate + H+ + Hexadecanoate (n-C16:0)  (cytoplasm)
   Genes: HMPREF0554_RS03660
   MetaNetX MNXR69334

52. glycerol-3-phosphate acyltransferase (C16:1), EC 2.3.1.15
   Glycerol 3-phosphate + cis-hexadec-9-enoyl-[acyl-carrier protein] (n-C16:1) → 1-hexadec-9-enoyl-sn-glycerol 3-phosphate + acyl carrier protein  (cytoplasm)
   Genes: HMPREF0554_RS03930 and unknown gene
   MetaNetX MNXR82925

53. 1-hexadec-7-enoyl-sn-glycerol 3-phosphate O-acyltransferase (n-C16:1), EC 2.3.1.51
   1-hexadec-9-enoyl-sn-glycerol 3-phosphate + cis-hexadec-9-enoyl-[acyl-carrier protein] (n-C16:1) → acyl carrier protein + 1,2-dihexadec-9-enoyl-sn-glycerol 3-phosphate  (cytoplasm)
   Genes: HMPREF0554_RS06225
   MetaNetX MNXR81585

54. CDP-diacylglycerol synthetase (n-C16:1), EC 2.7.7.41
   CTP + H+ + 1,2-dihexadec-9-enoyl-sn-glycerol 3-phosphate → CDP-1,2-dihexadec-9-enoylglycerol + Diphosphate  (cytoplasm)
   Genes: HMPREF0554_RS09090
   MetaNetX MNXR68652

55. Phosphatidylglycerol synthase (n-C16:1), EC 2.7.8.5
   CDP-1,2-dihexadec-9-enoylglycerol + Glycerol 3-phosphate → CMP + H+ + Phosphatidylglycerophosphate (dihexadec-9-enoyl, n-C16:1)  (cytoplasm)
   Genes: HMPREF0554_RS09630
   MetaNetX MNXR69697

56. phosphatidylglycerol phosphate phosphatase (n-C16:1), EC 3.1.3.27
   H2O + Phosphatidylglycerophosphate (dihexadec-9-enoyl, n-C16:1) → Phosphatidylglycerol (dihexadec-9-enoyl, n-C16:1) + phosphate  (cytoplasm)
   Genes: HMPREF0554_RS08210
   MetaNetX MNXR69685

57. Lysophospholipase L1 (2-acylglycerophosphotidate, n-C16:1), EC 3.1.1.5
   1-hexadec-9-enoyl-sn-glycerol 3-phosphate + H2O → Glycerol 3-phosphate + H+ + Hexadecenoate (n-C16:1)  (cytoplasm)
   Genes: HMPREF0554_RS03660
   MetaNetX MNXR80380

58. glycerol-3-phosphate acyltransferase (C18:0), EC 2.3.1.15
   Glycerol 3-phosphate + Octadecanoyl-ACP (n-C18:0ACP) → 1-octadecanoyl-sn-glycerol 3-phosphate + acyl carrier protein  (cytoplasm)
   Genes: HMPREF0554_RS03930 and unknown gene
   MetaNetX MNXR82926

59. stearoyl-1-acylglycerol-3-phosphate O-acyltransferase, EC 2.3.1.51
   1-octadecanoyl-sn-glycerol 3-phosphate + Stearoyl-CoA (n-C18:0CoA) → CoA + 1,2-dioctadecanoyl-sn-glycerol 3-phosphate  (cytoplasm)
   Genes: HMPREF0554_RS06225
   MetaNetX MNXR94334

60. CDP-diacylglycerol synthetase (n-C18:0), EC 2.7.7.41
   CTP + H+ + 1,2-dioctadecanoyl-sn-glycerol 3-phosphate → CDP-1,2-dioctadecanoylglycerol + Diphosphate  (cytoplasm)
   Genes: HMPREF0554_RS09090
   MetaNetX MNXR82154

61. Phosphatidylglycerol synthase (n-C18:0), EC 2.7.8.5
   CDP-1,2-dioctadecanoylglycerol + Glycerol 3-phosphate → CMP + H+ + Phosphatidylglycerophosphate (dioctadecanoyl, n-C18:0)  (cytoplasm)
   Genes: HMPREF0554_RS09630
   MetaNetX MNXR69698

62. phosphatidylglycerol phosphate phosphatase (n-C18:0), EC 3.1.3.27
   H2O + Phosphatidylglycerophosphate (dioctadecanoyl, n-C18:0) → Phosphatidylglycerol (dioctadecanoyl, n-C18:0) + phosphate  (cytoplasm)
   Genes: HMPREF0554_RS08210
   MetaNetX MNXR69686

63. Phosphatidylserine syntase (n-C18:0), EC 2.7.8.8
   CDP-1,2-dioctadecanoylglycerol + L-serine → CMP + H+ + phosphatidylserine (dioctadecanoyl, n-C18:0)  (cytoplasm)
   MetaNetX MNXR69817

64. Phosphatidylserine decarboxylase (n-C18:0), EC 4.1.1.65
   H+ + phosphatidylserine (dioctadecanoyl, n-C18:0) → CO2 + phosphatidylethanolamine (dioctadecanoyl, n-C18:0)  (cytoplasm)
   MetaNetX MNXR69806

65. 1-octadecanoyl-sn-glycerol 3-phosphate O-acyltransferase (n-C18:0), EC 2.3.1.51
   1-octadecanoyl-sn-glycerol 3-phosphate + Octadecanoyl-ACP (n-C18:0ACP) → acyl carrier protein + 1,2-dioctadecanoyl-sn-glycerol 3-phosphate  (cytoplasm)
   Genes: HMPREF0554_RS06225
   MetaNetX MNXR81586

66. Lysophospholipase L1 (2-acylglycerophosphotidate, n-C18:0), EC 3.1.1.5
   1-octadecanoyl-sn-glycerol 3-phosphate + H2O → Glycerol 3-phosphate + H+ + octadecanoate (n-C18:0)  (cytoplasm)
   Genes: HMPREF0554_RS03660
   MetaNetX MNXR69336

67. glycerol-3-phosphate acyltransferase (C18:1), EC 2.3.1.15
   Glycerol 3-phosphate + cis-octadec-11-enoyl-[acyl-carrier protein] (n-C18:1) → 1-octadec-11-enoyl-sn-glycerol 3-phosphate + acyl carrier protein  (cytoplasm)
   Genes: unknown gene and HMPREF0554_RS03930
   MetaNetX MNXR82928

68. 1-octadec-7-enoyl-sn-glycerol 3-phosphate O-acyltransferase (n-C18:1), EC 2.3.1.51
   1-octadec-11-enoyl-sn-glycerol 3-phosphate + cis-octadec-11-enoyl-[acyl-carrier protein] (n-C18:1) → acyl carrier protein + 1,2-dioctadec-11-enoyl-sn-glycerol 3-phosphate  (cytoplasm)
   Genes: HMPREF0554_RS06225
   MetaNetX MNXR81588

69. CDP-diacylglycerol synthetase (n-C18:1), EC 2.7.7.41
   CTP + H+ + 1,2-dioctadec-11-enoyl-sn-glycerol 3-phosphate → CDP-1,2-dioctadec-11-enoylglycerol + Diphosphate  (cytoplasm)
   Genes: HMPREF0554_RS09090
   MetaNetX MNXR68654

70. Phosphatidylglycerol synthase (n-C18:1), EC 2.7.8.5
   CDP-1,2-dioctadec-11-enoylglycerol + Glycerol 3-phosphate → CMP + H+ + Phosphatidylglycerophosphate (dioctadec-11-enoyl, n-C18:1)  (cytoplasm)
   Genes: HMPREF0554_RS09630
   MetaNetX MNXR69699

71. phosphatidylglycerol phosphate phosphatase (n-C18:1), EC 3.1.3.27
   H2O + Phosphatidylglycerophosphate (dioctadec-11-enoyl, n-C18:1) → Phosphatidylglycerol (dioctadec-11-enoyl, n-C18:1) + phosphate  (cytoplasm)
   Genes: HMPREF0554_RS08210
   MetaNetX MNXR69687

72. Lysophospholipase L1 (2-acylglycerophosphotidate, n-C18:1), EC 3.1.1.5
   1-octadec-11-enoyl-sn-glycerol 3-phosphate + H2O → Glycerol 3-phosphate + H+ + octadecenoate (n-C18:1)  (cytoplasm)
   Genes: HMPREF0554_RS03660
   MetaNetX MNXR69337

73. anteisopentadecanoyl-glycerol-3-phosphate O-acyltransferase, EC 2.3.1.15
   fa4coa,Anteiso-C15:0 CoA Anteisopentadecanoyl-CoA + Glycerol 3-phosphate + H+ → 1-anteisopentadecanoyl-sn-glycerol 3-phosphate (12-methyl-tetradecanoyl, anteiso-C15) + CoA  (cytoplasm)
   Genes: unknown gene and HMPREF0554_RS03930
   MetaNetX MNXR28666

74. anteisopentadecanoyl-1-acylglycerol-3-phosphate O-acyltransferase, EC 2.3.1.51
   1-anteisopentadecanoyl-sn-glycerol 3-phosphate (12-methyl-tetradecanoyl, anteiso-C15) + fa4coa,Anteiso-C15:0 CoA Anteisopentadecanoyl-CoA → CoA + H+ + 1,2-dianteisopentadecanoyl-sn-glycerol 3-phosphate (12-methyl-tetradecanoyl, anteiso-C15)  (cytoplasm)
   Genes: HMPREF0554_RS06225
   MetaNetX MNXR28675

75. anteisopentadecanoyl-phosphatidate cytidylyltransferase, EC 2.7.7.41
   CTP + H+ + 1,2-dianteisopentadecanoyl-sn-glycerol 3-phosphate (12-methyl-tetradecanoyl, anteiso-C15) → CDP-1,2-dianteisopentadecanoylglycerol (12-methyl-tetradecanoyl, anteiso-C15) + Diphosphate  (cytoplasm)
   Genes: HMPREF0554_RS09090
   MetaNetX MNXR80505

76. anteisopentadecanoyl-CDPdiacylglycerolsn-glycerol-3-phosphate 3-phosphatidyltransferase, EC 2.7.8.5
   CDP-1,2-dianteisopentadecanoylglycerol (12-methyl-tetradecanoyl, anteiso-C15) + Glycerol 3-phosphate → CMP + H+ + Phosphatidylglycerophosphate (12-methyl-tetradecanoyl, anteiso-C15)  (cytoplasm)
   Genes: HMPREF0554_RS09630
   MetaNetX MNXR28720

77. anteisopentadecanoyl-Phosphatidylglycerophosphate phosphohydrolase, EC 3.1.3.27
   H2O + Phosphatidylglycerophosphate (12-methyl-tetradecanoyl, anteiso-C15) → Phosphatidylglycerol (12-methyl-tetradecanoyl, anteiso-C15) + phosphate  (cytoplasm)
   Genes: HMPREF0554_RS08210
   MetaNetX MNXR28726

78. anteisoheptadecanoyl-glycerol-3-phosphate O-acyltransferase, EC 2.3.1.15
   fa12coa,Anteiso-C17:0 CoA Anteisoheptadecanoyl-CoA + Glycerol 3-phosphate → 1-anteisoheptadecanoyl-sn-glycerol 3-phosphate (14-methyl-hexadecanoyl, anteiso-C17) + CoA  (cytoplasm)
   Genes: unknown gene and HMPREF0554_RS03930
   MetaNetX MNXR28663

79. anteisoheptadecanoyl-1-acylglycerol-3-phosphate O-acyltransferase, EC 2.3.1.51
   1-anteisoheptadecanoyl-sn-glycerol 3-phosphate (14-methyl-hexadecanoyl, anteiso-C17) + fa12coa,Anteiso-C17:0 CoA Anteisoheptadecanoyl-CoA → CoA + 1,2-dianteisoheptadecanoyl-sn-glycerol 3-phosphate (14-methyl-hexadecanoyl, anteiso-C17)  (cytoplasm)
   Genes: HMPREF0554_RS06225
   MetaNetX MNXR28671

80. anteisoheptadecanoyl-phosphatidate cytidylyltransferase, EC 2.7.7.41
   CTP + H+ + 1,2-dianteisoheptadecanoyl-sn-glycerol 3-phosphate (14-methyl-hexadecanoyl, anteiso-C17) → CDP-1,2-dianteisoheptadecanoylglycerol (14-methyl-hexadecanoyl, anteiso-C17) + Diphosphate  (cytoplasm)
   Genes: HMPREF0554_RS09090
   MetaNetX MNXR80502

81. anteisoheptadecanoyl-CDPdiacylglycerolsn-glycerol-3-phosphate 3-phosphatidyltransferase, EC 2.7.8.5
   CDP-1,2-dianteisoheptadecanoylglycerol (14-methyl-hexadecanoyl, anteiso-C17) + Glycerol 3-phosphate → CMP + H+ + Phosphatidylglycerophosphate (14-methyl-hexadecanoyl, anteiso-C17)  (cytoplasm)
   Genes: HMPREF0554_RS09630
   MetaNetX MNXR28717

82. anteisoheptadecanoyl-Phosphatidylglycerophosphate phosphohydrolase, EC 3.1.3.27
   H2O + Phosphatidylglycerophosphate (14-methyl-hexadecanoyl, anteiso-C17) → Phosphatidylglycerol (14-methyl-hexadecanoyl, anteiso-C17) + phosphate  (cytoplasm)
   Genes: HMPREF0554_RS08210
   MetaNetX MNXR28723

Subsystem: Glycerophospholipid metabolism